MapMan bin: Cell cycle organisation > germline development > male germ cell division > regulatory factor (DUO3)
Species: Daucus carota
Database: MapMan bin assignment (PLAZA 5.0)
Identifier: 13.7.1.3
Parent bin: Cell cycle organisation > germline development > male germ cell division

Genes assigned to this bin (1):
- DCAR_028200
